Organism: Ictidomys tridecemlineatus
Source: Rat Genome Database Pathway Ontology annotations
Evidence codes: ISO sequence orthology

Genes annotated directly (2):
- Itga2b (integrin subunit alpha 2b): ISO from SMPDB
- Itgb3 (integrin subunit beta 3): ISO from SMPDB

Pathway: tirofiban pharmacodynamics pathway
The pathway of tirofiban-interaction and of the biochemical or physiological responses to drug. Tirofiban is a reversible inhibitor of glycoprotein IIb/IIIa. Genetic variations can cause differences in the response of the organism to the drug.
Identifier: PW:0001744
Parent terms: is a tirofiban drug pathway
